Tetrahydrofolate biosynthesis in Pseudidiomarina gelatinasegens

Class: Cofactor biosynthesis. Proteins placed by automatic annotation (unreviewed entries).

Sub-pathway: 2-amino-4-hydroxy-6-hydroxymethyl-7,8-dihydropteridine diphosphate from 7,8-dihydroneopterin triphosphate
Step 3 of 4: dihydroneopterin aldolase (EC 4.1.2.25); 7,8-dihydroneopterin epimerase (EC 5.1.99.8). Genes: folB (EGC76_05835, A0A451GF63)
  7,8-dihydroneopterin = 6-hydroxymethyl-7,8-dihydropterin + glycolaldehyde [RHEA:10540]
  7,8-dihydroneopterin = 7,8-dihydromonapterin [RHEA:45328]

Sub-pathway: 7,8-dihydrofolate from 2-amino-4-hydroxy-6-hydroxymethyl-7,8-dihydropteridine diphosphate and 4-aminobenzoate
Step 1 of 2: dihydropteroate synthase (EC 2.5.1.15). Genes: folP (EGC76_00640, A0A443Z791)
  (7,8-dihydropterin-6-yl)methyl diphosphate + 4-aminobenzoate = 7,8-dihydropteroate + diphosphate [RHEA:19949]
Step 2 of 2: tetrahydrofolate synthase (EC 6.3.2.17); dihydrofolate synthase (EC 6.3.2.12). Genes: EGC76_00920 (A0A443Z7E7)
  (6S)-5,6,7,8-tetrahydrofolyl-(gamma-L-Glu)(n) + L-glutamate + ATP = (6S)-5,6,7,8-tetrahydrofolyl-(gamma-L-Glu)(n+1) + ADP + phosphate + H(+) [RHEA:10580]
  7,8-dihydropteroate + L-glutamate + ATP = 7,8-dihydrofolate + ADP + phosphate + H(+) [RHEA:23584]
  (6R)-5,10-methylenetetrahydrofolyl-(gamma-L-Glu)(n) + L-glutamate + ATP = (6R)-5,10-methylenetetrahydrofolyl-(gamma-L-Glu)(n+1) + ADP + phosphate + H(+) [RHEA:51912]
  10-formyltetrahydrofolyl-(gamma-L-Glu)(n) + L-glutamate + ATP = 10-formyltetrahydrofolyl-(gamma-L-Glu)(n+1) + ADP + phosphate + H(+) [RHEA:51904]

Sub-pathway: 5,6,7,8-tetrahydrofolate from 7,8-dihydrofolate
Step 1 of 1: dihydrofolate reductase (EC 1.5.1.3). Genes: EGC76_02110 (A0A443Z7W5)
  (6S)-5,6,7,8-tetrahydrofolate + NADP(+) = 7,8-dihydrofolate + NADPH + H(+) [RHEA:15009]

Not placed at a step:
Other members. Genes: folK (EGC76_09985, A0A443YY94), EGC76_04905 (A0A443Z4Q3), folK (EGC76_05830, A0A443Z570)
